L-lysine biosynthesis via DAP pathway in Chrysochromulina tobinii

Class: Amino-acid biosynthesis. Proteins placed by automatic annotation (unreviewed entries).

Sub-pathway: (S)-tetrahydrodipicolinate from L-aspartate
Step 1 of 4: aspartate kinase (EC 2.7.2.4). Genes: Ctob_012068 (A0A0M0JM68)
  L-aspartate + ATP = 4-phospho-L-aspartate + ADP [RHEA:23776]
Step 3 of 4: 4-hydroxy-tetrahydrodipicolinate synthase (EC 4.3.3.7). Genes: Ctob_003912 (A0A0M0J2N5)
  L-aspartate 4-semialdehyde + pyruvate = (2S,4S)-4-hydroxy-2,3,4,5-tetrahydrodipicolinate + H2O + H(+) [RHEA:34171]

Sub-pathway: DL-2,6-diaminopimelate from LL-2,6-diaminopimelate
Step 1 of 1: diaminopimelate epimerase (EC 5.1.1.7). Genes: Ctob_003582 (A0A0M0J613)
  (2S,6S)-2,6-diaminopimelate = meso-2,6-diaminopimelate [RHEA:15393]
